One subsystem of Path2Models BMID000000141917, a genome-scale metabolic model of Thermoanaerobacter sp. (strain X514): 13 reactions and 22 genes.
The model assigns no subsystems; reactions are grouped by the KEGG pathway of their KEGG reaction, so a group may be only a fragment of its pathway. Arrows are two-way because the pipeline did not curate directions.

- succinyl-CoA(5-) <-> (R)-methylmalonyl-CoA(5-) in the intracellular. (R)-Methylmalonyl-CoA CoA-carbonylmutase (EC 5.4.99.2), encoded by Teth514_1854 or Teth514_1855.
- H2O + L-isoleucine zwitterion + dioxygen <-> NH4(+) + hydrogen peroxide + (S)-3-methyl-2-oxovalerate in the intracellular. L-Isoleucine:oxygen oxidoreductase (deaminating) (EC 1.4.3.2), encoded by Teth514_0616 or Teth514_2099.
- 2-oxoglutarate + L-isoleucine zwitterion <-> (S)-3-methyl-2-oxovalerate + L-glutamate in the intracellular. L-Isoleucine:2-oxoglutarate aminotransferase (EC 2.6.1.42, 2.6.1.67), encoded by Teth514_0616 or Teth514_2099 or Teth514_0938 or MetaCyc_GHCK_2152_MONOMER.
- 2 H(+) + (S)-3-methyl-2-oxovalerate + Thiamine diphosphate <-> CO(2) + 2-Methyl-1-hydroxybutyl-TPP in the intracellular. R07603 (EC 1.2.4.4), encoded by Teth514_0234 or Teth514_2038.
- H(+) + [Dihydrolipoyllysine-residue (2-methylpropanoyl)transferase] S-(2-methylbutanoyl)dihydrolipoyllysine + Thiamine diphosphate <-> 2-Methyl-1-hydroxybutyl-TPP + Enzyme N6-(lipoyl)lysine in the intracellular. R07604 (EC 1.2.4.4), encoded by Teth514_0234 or Teth514_2038.
- H(+) + NADH(2-) + Enzyme N6-(lipoyl)lysine <-> dihydrolipoylprotein + NAD(+) in the intracellular. enzyme N6-(dihydrolipoyl)lysine:NAD+ oxidoreductase (EC 1.8.1.4), encoded by Teth514_0234 or Teth514_2038 or Teth514_0941 or Teth514_0942 or Teth514_0943 or Teth514_0944 or Teth514_1586 or Teth514_1587 or Teth514_1588 or Teth514_1589 or Teth514_2030 or Teth514_2032 or Teth514_2033.
- dihydrolipoylprotein + 2-methylbutanoyl-CoA <-> CoA + [Dihydrolipoyllysine-residue (2-methylpropanoyl)transferase] S-(2-methylbutanoyl)dihydrolipoyllysine in the intracellular. (S)-2-methylbutanoyl-CoA:enzyme N6-(dihydrolipoyl)lysine S-(2-methylbutanoyl)transferase (EC 2.3.1.168), encoded by Teth514_0234 or Teth514_2038.
- H2O + (3R)-beta-leucine zwitterion + NAD(+) <-> H(+) + NADH(2-) + NH4(+) + 3-oxo-4-methylpentanoate in the intracellular. (3R)-beta-leucine:NAD+ oxidoreductase(deaminating) (EC 1.4.1.9), encoded by Teth514_0938.
- H(+) + NADH(2-) + NH4(+) + 4-methyl-2-oxopentanoate <-> L-leucine zwitterion + H2O + NAD(+) in the intracellular. L-leucine:NAD+ oxidoreductase (deaminating) (EC 1.4.1.9), encoded by Teth514_0938 or Teth514_0616 or Teth514_2099.
- 4-methyl-2-oxopentanoate + L-glutamate <-> L-leucine zwitterion + 2-oxoglutarate in the intracellular. L-Leucine:2-oxoglutarate aminotransferase (EC 2.6.1.42, 2.6.1.6, 2.6.1.67), encoded by Teth514_0616 or Teth514_2099 or Teth514_0938 or MetaCyc_GHCK_2152_MONOMER.
- 3-methyl-2-oxobutanoate + L-glutamate <-> L-valine zwitterion + 2-oxoglutarate in the intracellular. L-Valine:2-oxoglutarate aminotransferase (EC 2.6.1.42, 2.6.1.6), encoded by Teth514_0616 or Teth514_2099 or Teth514_0938 or MetaCyc_GHCK_2152_MONOMER.
- H(+) + NADH(2-) + NH4(+) + 3-methyl-2-oxobutanoate <-> L-valine zwitterion + H2O + NAD(+) in the intracellular. L-Valine:NAD+ oxidoreductase(deaminating) (EC 1.4.1.23, 1.4.1.9), encoded by Teth514_0938 or Teth514_0616 or Teth514_2099.
- H(+) + CO(2) + reduced ferredoxin + isobutyryl-CoA <-> CoA + oxidized ferredoxin + 3-methyl-2-oxobutanoate in the intracellular. 3-methyl-2-oxobutanoate:ferredoxin oxidoreductase (decarboxylating;CoA-2-methylpropanoylating) (EC 1.2.7.7), encoded by MetaCyc_GHCK_976_MONOMER or MetaCyc_GHCK_978_MONOMER or MetaCyc_GHCK_1628_MONOMER.

Subsystem: Valine, leucine and isoleucine degradation